IMP biosynthesis via salvage pathway in Exophiala mesophila

Class: Purine metabolism. Proteins placed by automatic annotation (unreviewed entries).

Other members. Genes: PV10_07114 (A0A0D1Z749)
